# Terpenoid backbone biosynthesis - Borreliella garinii CIP 103362
KEGG pathway bgc00900
Organism: Borreliella garinii CIP 103362 (Prokaryotes > Bacteria > Spirochaetota > Borreliella)
Projected from a reference pathway through KEGG orthologs, so not all of it need apply to this organism.
Class: Metabolism > Metabolism of terpenoids and polyketides

## C5 isoprenoid biosynthesis, mevalonate pathway (module M00095, partly present)
Step 1: Acetyl-CoA <=> Acetoacetyl-CoA. 2 Acetyl-CoA <=> CoA + Acetoacetyl-CoA (R00238, EC 2.3.1.9). Catalysed by acetyl-CoA C-acetyltransferase: BLA33_03740.
Step 2: Acetoacetyl-CoA + Acetyl-CoA => (S)-3-Hydroxy-3-methylglutaryl-CoA. (S)-3-Hydroxy-3-methylglutaryl-CoA + CoA <=> Acetyl-CoA + H2O + Acetoacetyl-CoA (R01978, EC 2.3.3.10). Catalysed by hydroxymethylglutaryl-CoA synthase: BLA33_00820.
Step 3: (S)-3-Hydroxy-3-methylglutaryl-CoA => (R)-Mevalonate. Reaction R02082. No gene is listed for this step.
Step 4: (R)-Mevalonate => (R)-5-Phosphomevalonate. ATP + (R)-Mevalonate <=> ADP + (R)-5-Phosphomevalonate (R02245, EC 2.7.1.36). Catalysed by mevalonate kinase: BLA33_00795.
Step 5: (R)-5-Phosphomevalonate => (R)-5-Diphosphomevalonate. ATP + (R)-5-Phosphomevalonate <=> ADP + (R)-5-Diphosphomevalonate (R03245, EC 2.7.4.2). Catalysed by phosphomevalonate kinase: BLA33_00800.
Step 6: (R)-5-Diphosphomevalonate => Isopentenyl diphosphate. ATP + (R)-5-Diphosphomevalonate <=> ADP + Orthophosphate + Isopentenyl diphosphate + CO2 (R01121, EC 4.1.1.33). Catalysed by diphosphomevalonate decarboxylase: BLA33_00805.
Step 7: Isopentenyl diphosphate <=> Dimethylallyl diphosphate (R01123, EC 5.3.3.2). Catalysed by isopentenyl-diphosphate Delta-isomerase: BLA33_00815.

## Further reactions
- (S)-3-Hydroxy-3-methylglutaryl-CoA <=> (R)-Mevalonate. (R)-Mevalonate + CoA + 2 NAD+ <=> (S)-3-Hydroxy-3-methylglutaryl-CoA + 2 NADH + 2 H+ (R02081, EC 1.1.1.88). Catalysed by hydroxymethylglutaryl-CoA reductase: BLA33_00810.
- trans,trans-Farnesyl diphosphate => di-trans,poly-cis-Undecaprenyl diphosphate. trans,trans-Farnesyl diphosphate + 8 Isopentenyl diphosphate <=> di-trans,poly-cis-Undecaprenyl diphosphate + 8 Diphosphate (R06447, EC 2.5.1.31). Catalysed by undecaprenyl diphosphate synthase: BLA33_03685.
- trans,trans-Farnesyl diphosphate => all-trans-Octaprenyl diphosphate. trans,trans-Farnesyl diphosphate + 5 Isopentenyl diphosphate <=> all-trans-Octaprenyl diphosphate + 5 Diphosphate (R09248, EC 2.5.1.90). Catalysed by octaprenyl-diphosphate synthase: BLA33_02730.
